IER3IP1: predicted functional interactions
Reactome functional interaction network. Organism: Homo sapiens.

- IER3IP1 has a predicted functional interaction (classifier score) with YIPF4 (0.92), YIPF5 (0.89).